Organism: Micromonospora kangleipakensis. Proteins placed by automatic annotation (unreviewed entries).

Sub-pathway: spermidine from putrescine
Step 1 of 1: spermidine synthase (EC 2.5.1.16). Genes: speE (EV384_0962, A0A4Q8B6B2)
  S-adenosyl 3-(methylsulfanyl)propylamine + putrescine = S-methyl-5'-thioadenosine + spermidine + H(+) [RHEA:12721]

Pathway: spermidine biosynthesis (amine and polyamine biosynthesis) in Micromonospora kangleipakensis.
